# Glyoxylate and dicarboxylate metabolism - Streptococcus koreensis
KEGG pathway ski00630
Organism: Streptococcus koreensis (Prokaryotes > Bacteria > Bacilli > Streptococcus)
Genes are placed on KEGG's reference pathway by orthology. The organism may not use every step.
Class: Metabolism > Carbohydrate metabolism

[Reactions]
* 2-Phosphoglycolate => Glycolate. 2-Phosphoglycolate + H2O <=> Glycolate + Orthophosphate (R01334, EC 3.1.3.18). Catalysed by phosphoglycolate phosphatase: D7D50_03245.
* Glycine => L-Serine. 5,10-Methylenetetrahydrofolate + Glycine + H2O <=> Tetrahydrofolate + L-Serine (R00945, EC 2.1.2.1). Catalysed by glycine hydroxymethyltransferase: D7D50_07890.
* Glycine => Ammonia. Glycine + Tetrahydrofolate + NAD+ <=> 5,10-Methylenetetrahydrofolate + Ammonia + CO2 + NADH + H+ (R01221, EC 1.4.1.27). Catalysed by dihydrolipoyl dehydrogenase: lpdA (D7D50_08000).
* L-Glutamate => L-Glutamine. ATP + L-Glutamate + Ammonia <=> ADP + Orthophosphate + L-Glutamine (R00253, EC 6.3.1.2). Catalysed by glutamine synthetase: glnA (D7D50_04175).
* D-Glycerate => 2-Phospho-D-glycerate. D-Glycerate + ATP <=> 2-Phospho-D-glycerate + ADP (R08572, EC 2.7.1.165). Catalysed by glycerate 2-kinase: D7D50_06500.
